ABCC12: predicted functional interactions
Reactome functional interaction network. Organism: Homo sapiens.

ABCC12 has a predicted functional interaction (classifier score) with ABCA10 (0.93), ABCA6 (0.93), ABCA8 (0.93), ABCA9 (0.93), ABCC11 (0.93), ABCC6 (0.93).